Gluconeogenesis in Geodermatophilus nigrescens

Class: Carbohydrate biosynthesis. Proteins placed by automatic annotation (unreviewed entries).

Member: phosphoenolpyruvate carboxykinase (GTP) (EC 4.1.1.32). Genes: pckG (SAMN05444351_2928, A0A1M5LUD6)
  oxaloacetate + GTP = phosphoenolpyruvate + GDP + CO2 [RHEA:10388]
Member: fructose-bisphosphatase (EC 3.1.3.11). Genes: SAMN05444351_0755 (A0A1M5EE83)
  beta-D-fructose 1,6-bisphosphate + H2O = beta-D-fructose 6-phosphate + phosphate [RHEA:11064]
Member: pyruvate, water dikinase (EC 2.7.9.2). Genes: SAMN05444351_3029 (A0A1M5M461)
  pyruvate + ATP + H2O = phosphoenolpyruvate + AMP + phosphate + 2 H(+) [RHEA:11364]
Member: glucose-6-phosphate isomerase (EC 5.3.1.9). Genes: pgi (SAMN05444351_3588, A0A1M5NJ53)
  alpha-D-glucose 6-phosphate = beta-D-fructose 6-phosphate [RHEA:11816]
Member: triose-phosphate isomerase (EC 5.3.1.1). Genes: tpiA (SAMN05444351_2358, A0A1M5J781)
  D-glyceraldehyde 3-phosphate = dihydroxyacetone phosphate [RHEA:18585]
